Organism: Actinidia chinensis
Source: MapMan bin assignment (PLAZA 5.0)

Genes assigned to this bin (1):
- Actinidia30061

MapMan bin: RNA processing > organelle machinery > RNA modification > C-to-U RNA editing > PPR-type RNA editing factor activities > RNA editing factor (MEF25)
Identifier: 16.11.3.3.4.30
Parent bin: RNA processing > organelle machinery > RNA modification > C-to-U RNA editing > PPR-type RNA editing factor activities
